Chorismate biosynthesis in Mogibacterium kristiansenii

Class: Metabolic intermediate biosynthesis. Proteins placed by automatic annotation (unreviewed entries).

Sub-pathway: chorismate from D-erythrose 4-phosphate and phosphoenolpyruvate
Step 3 of 7: 3-dehydroquinate dehydratase (EC 4.2.1.10). Genes: aroD (FYJ65_05505, A0A6N7XL50)
  3-dehydroquinate = 3-dehydroshikimate + H2O [RHEA:21096]
Step 5 of 7: shikimate kinase (EC 2.7.1.71). Genes: aroK (FYJ65_08120, A0A6N7XMU2)
  shikimate + ATP = 3-phosphoshikimate + ADP + H(+) [RHEA:13121]
Step 6 of 7: 3-phosphoshikimate 1-carboxyvinyltransferase (EC 2.5.1.19). Genes: aroA (FYJ65_05300, A0A6N7XMG5)
  3-phosphoshikimate + phosphoenolpyruvate = 5-O-(1-carboxyvinyl)-3-phosphoshikimate + phosphate [RHEA:21256]
Step 7 of 7: chorismate synthase (EC 4.2.3.5). Genes: aroC (FYJ65_08125, A0A6N7X6Y5)
  5-O-(1-carboxyvinyl)-3-phosphoshikimate = chorismate + phosphate [RHEA:21020]
